# Pyruvate metabolism - Gimesia panareensis
KEGG pathway gpn00620
Organism: Gimesia panareensis (Prokaryotes > Bacteria > Planctomycetota > Gimesia)
Genes are placed on KEGG's reference pathway by orthology. The organism may not use every step.
Class: Metabolism > Carbohydrate metabolism

Pyruvate oxidation, pyruvate => acetyl-CoA (module M00307, complete in this genome):
1. Pyruvate + Thiamin diphosphate => 2-(alpha-Hydroxyethyl)thiamine diphosphate. Pyruvate + Thiamin diphosphate <=> 2-(alpha-Hydroxyethyl)thiamine diphosphate + CO2 (R00014, EC 1.2.4.1). Catalysed by pyruvate dehydrogenase E1 component: aceE (Pan110_34730).
2. 2-(alpha-Hydroxyethyl)thiamine diphosphate + Enzyme N6-(lipoyl)lysine <=> [Dihydrolipoyllysine-residue acetyltransferase] S-acetyldihydrolipoyllysine + Thiamin diphosphate (R03270, EC 1.2.4.1). Catalysed by pyruvate dehydrogenase E1 component: aceE.
3. [Dihydrolipoyllysine-residue acetyltransferase] S-acetyldihydrolipoyllysine <=> Acetyl-CoA + Enzyme N6-(dihydrolipoyl)lysine. Acetyl-CoA + Enzyme N6-(dihydrolipoyl)lysine <=> CoA + [Dihydrolipoyllysine-residue acetyltransferase] S-acetyldihydrolipoyllysine (R02569, EC 2.3.1.12). Catalysed by pyruvate dehydrogenase E2 component (dihydrolipoyllysine-residue acetyltransferase): aceF (Pan110_34740).
* Alternative to steps 1-3: Pyruvate => Acetyl-CoA. Pyruvate + CoA + NAD+ <=> Acetyl-CoA + CO2 + NADH + H+ (R00209, EC 1.2.1.104). Catalysed by pyruvate dehydrogenase E1 component: aceE; dihydrolipoyl dehydrogenase: lpdA (Pan110_34750), lpd (Pan110_43010); pyruvate dehydrogenase E2 component (dihydrolipoyllysine-residue acetyltransferase): aceF. Alternatively: 2 Reduced ferredoxin + Acetyl-CoA + CO2 + 2 H+ <=> 2 Oxidized ferredoxin + Pyruvate + CoA (R01196, EC 1.2.7.11). Catalysed by 2-oxoglutarate/2-oxoacid ferredoxin oxidoreductase subunit alpha: korA (Pan110_54450); 2-oxoglutarate/2-oxoacid ferredoxin oxidoreductase subunit beta: korB (Pan110_54440).
4. Enzyme N6-(dihydrolipoyl)lysine <=> Enzyme N6-(lipoyl)lysine. Enzyme N6-(dihydrolipoyl)lysine + NAD+ <=> Enzyme N6-(lipoyl)lysine + NADH + H+ (R07618, EC 1.8.1.4). Catalysed by dihydrolipoyl dehydrogenase: lpdA, lpd.

Phosphate acetyltransferase-acetate kinase pathway, acetyl-CoA => acetate (module M00579, complete in this genome):
1. Acetyl-CoA <=> Acetyl phosphate. Acetyl-CoA + Orthophosphate <=> CoA + Acetyl phosphate (R00230, EC 2.3.1.8). Catalysed by putative phosphotransacetylase: pduL (Pan110_52620).
2. Acetyl phosphate <=> Acetate. ATP + Acetate <=> ADP + Acetyl phosphate (R00315, EC 2.7.2.1). Catalysed by acetate kinase: ackA (Pan110_52590).

Further reactions:
* Pyruvate <=> Phosphoenolpyruvate. ATP + Pyruvate + Orthophosphate <=> AMP + Phosphoenolpyruvate + Diphosphate (R00206, EC 2.7.9.1). Catalysed by pyruvate, orthophosphate dikinase: ppdK (Pan110_11370).
* Oxaloacetate <=> (S)-Malate. (S)-Malate + NAD+ <=> Oxaloacetate + NADH + H+ (R00342, EC 1.1.1.37). Catalysed by malate dehydrogenase: mdh (Pan110_34780).
* Pyruvate <=> Phosphoenolpyruvate. ATP + Pyruvate + H2O <=> AMP + Phosphoenolpyruvate + Orthophosphate (R00199, EC 2.7.9.2). Catalysed by pyruvate, water dikinase: ppsA_1 (Pan110_23230), ppsA_2 (Pan110_37560).
* Phosphoenolpyruvate => Pyruvate. ATP + Pyruvate <=> ADP + Phosphoenolpyruvate (R00200, EC 2.7.1.40). Catalysed by pyruvate kinase: pyk_1 (Pan110_26990), pyk_2 (Pan110_60310).
* Acetyl phosphate => Acetate. Acetyl phosphate + H2O <=> Acetate + Orthophosphate (R00317, EC 3.6.1.7). Catalysed by acylphosphatase: acyP (Pan110_38720).
* Acetate <=> Acetyl adenylate. ATP + Acetate <=> Diphosphate + Acetyl adenylate (R00316, EC 6.2.1.1). Catalysed by acetyl-CoA synthetase: acsA (Pan110_01420), acs (Pan110_35130).
* Acetyl adenylate <=> Acetyl-CoA. Acetyl adenylate + CoA <=> AMP + Acetyl-CoA (R00236, EC 6.2.1.1). Catalysed by acetyl-CoA synthetase: acsA, acs.
* Acetyl-CoA => Acetoacetyl-CoA. 2 Acetyl-CoA <=> CoA + Acetoacetyl-CoA (R00238, EC 2.3.1.9). Catalysed by acetyl-CoA C-acetyltransferase: thlA (Pan110_35120).
* (S)-Malate <=> Pyruvate. (S)-Malate + NAD+ <=> Pyruvate + CO2 + NADH + H+ (R00214, EC 1.1.1.38). Catalysed by malate dehydrogenase (oxaloacetate-decarboxylating): maeA (Pan110_51980).
* Pyruvate => Oxaloacetate. ATP + Pyruvate + HCO3- <=> ADP + Orthophosphate + Oxaloacetate (R00344, EC 6.4.1.1). Catalysed by pyruvate carboxylase: cfiB (Pan110_45690).
* Acetyl-CoA => Malonyl-CoA. ATP + Acetyl-CoA + HCO3- <=> ADP + Orthophosphate + Malonyl-CoA (R00742, EC 6.4.1.2). Catalysed by acetyl-CoA carboxylase, biotin carboxylase subunit: accC (Pan110_04020); acetyl-CoA carboxylase carboxyl transferase subunit alpha: accA (Pan110_21080); acetyl-CoA carboxylase carboxyl transferase subunit beta: accD (Pan110_24590); acetyl-CoA carboxylase biotin carboxyl carrier protein: accB (Pan110_04010).
* Acetyl-CoA => alpha-Isopropylmalate. alpha-Isopropylmalate + CoA <=> Acetyl-CoA + 3-Methyl-2-oxobutanoic acid + H2O (R01213, EC 2.3.3.13). Catalysed by 2-isopropylmalate synthase: leuA_1 (Pan110_20210), leuA_2 (Pan110_35570), leuA_3 (Pan110_38950).
* Oxaloacetate <=> Phosphoenolpyruvate. ATP + Oxaloacetate <=> ADP + Phosphoenolpyruvate + CO2 (R00341, EC 4.1.1.49). Catalysed by phosphoenolpyruvate carboxykinase (ATP): pckA (Pan110_20040).
* Phosphoenolpyruvate => Pyruvate. Nucleoside triphosphate + Pyruvate <=> NDP + Phosphoenolpyruvate (R02320, EC 2.7.1.40). Catalysed by pyruvate kinase: pyk_1, pyk_2.
* Oxaloacetate <=> Phosphoenolpyruvate. Diphosphate + Oxaloacetate <=> Orthophosphate + Phosphoenolpyruvate + CO2 (R00346, EC 4.1.1.38). Catalysed by phosphoenolpyruvate carboxykinase (diphosphate): Pan110_30440.
* (S)-Malate <=> Fumarate. (S)-Malate <=> Fumarate + H2O (R01082, EC 4.2.1.2). Catalysed by fumarate hydratase, class II: fumC (Pan110_02800).
* (S)-Lactate <=> Pyruvate. (S)-Lactate + NAD+ <=> Pyruvate + NADH + H+ (R00703, EC 1.1.1.27). Catalysed by L-lactate dehydrogenase: ldh (Pan110_52510).
* Acetaldehyde <=> Acetate. Acetaldehyde + NAD+ + H2O <=> Acetate + NADH + H+ (R00710, EC 1.2.1.3). Catalysed by aldehyde dehydrogenase (NAD+): betB_2 (Pan110_30510), feaB (Pan110_37960).
* Ethanol <=> Acetaldehyde. Ethanol + NAD+ <=> Acetaldehyde + NADH + H+ (R00754, EC 1.1.1.1). Catalysed by alcohol dehydrogenase, propanol-preferring: adh (Pan110_37540).
* (R)-S-Lactoylglutathione => (R)-Lactate. (R)-S-Lactoylglutathione + H2O <=> Glutathione + (R)-Lactate (R01736, EC 3.1.2.6). Catalysed by hydroxyacylglutathione hydrolase: gloB_2 (Pan110_06520), baeB (Pan110_30050), blh_2 (Pan110_55730).
* (R)-S-Lactoylglutathione <=> Methylglyoxal. (R)-S-Lactoylglutathione <=> Glutathione + Methylglyoxal (R02530, EC 4.4.1.5). Catalysed by lactoylglutathione lyase: Pan110_14280, Pan110_56580.
* Ethanol <=> Acetaldehyde. Ethanol + 2 Ferricytochrome c <=> 2 Ferrocytochrome c + Acetaldehyde + 2 H+ (R05198, EC 1.1.2.8). Catalysed by alcohol dehydrogenase (cytochrome c): Pan110_21240.

Modules complete in this genome:
* Phosphate acetyltransferase-acetate kinase pathway, acetyl-CoA => acetate (M00579)
* Pyruvate oxidation, pyruvate => acetyl-CoA (M00307)
